siroheme biosynthesis

Organism: Oropetium thomaeum
Source: OthomaeumCyc enzyme list, placed on PMN pathways by enzyme name (computationally predicted pathway/genome database)

Reaction steps:
1. S-adenosyl-L-methionine + uroporphyrinogen-III => H+ + S-adenosyl-L-homocysteine + precorrin-1 (EC 2.1.1.107; UROPORIIIMETHYLTRANSA-RXN)
   enzyme: S-adenosyl-L-methionine:uroporphyrinogen-III C-methyltransferase, encoded by Oropetium_20150105_11858
2. S-adenosyl-L-methionine + precorrin-1 => S-adenosyl-L-homocysteine + precorrin-2 (EC 2.1.1.107; RXN-8675)
   enzyme: S-adenosyl-L-methionine:precorrin-1 C-methyltransferase, encoded by Oropetium_20150105_11858
3. precorrin-2 + NAD+ => 2 H+ + sirohydrochlorin + NADH (EC 1.3.1.76; DIMETHUROPORDEHYDROG-RXN)
   no enzyme is linked to this step in the database
4. sirohydrochlorin + Fe2+ => 2 H+ + siroheme (EC 4.99.1.4; SIROHEME-FERROCHELAT-RXN)
   no enzyme is linked to this step in the database

Genes (1): Oropetium_20150105_11858

Identifier: PWY-5194
Pathway class: Porphyrin Compound Biosynthesis
Linked pathways: uroporphyrinogen-III -> tetrapyrrole biosynthesis I (from glutamate)
Evidence in the reference record: experimental

Summary (from the reference record of this pathway):
General background: Siroheme is an iron-containing isobacteriochlorin, a modified tetrapyrrole similar in structure to both heme and chlorophyll that was discovered in 1973 [PMID 4583265]. Siroheme is covalently coupled to an iron-sulfur cluster ([FeS]) to form an electronically integrated metallo-cofactor for delivering electrons to substrate. Siroheme biosynthesis starts by the same route as other tetrapyrroles (see tetrapyrrole biosynthesis I (from glutamate)) and branches out on the intermediate uroporphyrinogen-III. Methylation of uroporphyrinogen-III directs it toward siroheme biosynthesis (this pathway), a heme-like prosthetic group that is found in only two but indispensable plant enzymes, sulfite and nitrite reductases [PMID 9006913]. On the other side decarboxylation of uroporphyrinogen-III results in chlorophyllide a biosynthesis I (aerobic, light-dependent) [PMID 14633982] and/or heme biosynthesis II (anaerobic) [PMID 17416636]. About the pathway: For siroheme synthesis, methylation occurs at positions 2 and 7, forming dihydrosirohydrochlorin (also known as precorrin-2) [PMID 8953249] [PMID 9006913]. The enzyme that catalyzes this reaction(s), uroporphyrin III methyltransferase, requires S-adenosyl-L-methionine as a methyl donor, and has been located in the chloroplast which coincides with the localization of other tetrapyrrole biosynthetic enzymes as well as sulfite and nitrite reductase, for which siroheme constitutes a prosthetic group. For instance, through nitrate metabolism many diverse responses at the mRNA level in Arabidopsis thaliana have been demonstrated to occur that involve various enzymes of essential metabolic and signaling pathways [PMID 10948265]. In contrast to the trifunctional counterpart enzyme in bacteria the corresponding steps in plants are catalyzed by single enzymes [PMID 9006913]. The second step of the three step pathway to siroheme, the oxidation of precorrin-2 to sirohydrochlorin is catalyzed by precorrin-2 dehydrogenase, an enzyme that has not yet been characterized in plants. The final step, the chalation of ferrous iron to sirohydrochlorin forming siroheme is catalyzed by sirohydrochlorin ferrochelatase possessing an integral Fe-S center which has been discussed as indication to the close association with the metabolism of sulfur and iron [PMID 15545265].
